Osmoregulated periplasmic glucan (OPG) biosynthesis in Pantoea alhagi

Class: Glycan metabolism. Proteins placed by automatic annotation (unreviewed entries).

Other members. Genes: mdoD (B1H58_13735, A0A1W6B7C4), mdoG (B1H58_19990, A0A1W6BAI9), mdoH (B1H58_19985, A0A1W6BAL4), mdoC (B1H58_19995, A0A1W6BAP7)
